L-cysteine biosynthesis in Brachybacterium aquaticum

Class: Amino-acid biosynthesis. Proteins placed by automatic annotation (unreviewed entries).

Sub-pathway: L-cysteine from L-serine
Step 1 of 2: serine O-acetyltransferase (EC 2.3.1.30). Genes: HNR70_001619 (A0A841AAD2)
  L-serine + acetyl-CoA = O-acetyl-L-serine + CoA [RHEA:24560]
